Menaquinone biosynthesis in Winogradskyella wandonensis

Class: Quinol/quinone metabolism. Proteins placed by automatic annotation (unreviewed entries).

Sub-pathway: menaquinol from 1,4-dihydroxy-2-naphthoate
Step 1 of 2: 1,4-dihydroxy-2-naphthoate polyprenyltransferase (EC 2.5.1.74). Genes: menA (DFQ05_0544, A0A4R1KWH6)
  an all-trans-polyprenyl diphosphate + 1,4-dihydroxy-2-naphthoate + H(+) = a 2-demethylmenaquinol + CO2 + diphosphate [RHEA:26478]
Step 2 of 2: demethylmenaquinone methyltransferase (EC 2.1.1.163). Genes: menG (DFQ05_1146, A0A4R1KQS9)
  a 2-demethylmenaquinol + S-adenosyl-L-methionine = a menaquinol + S-adenosyl-L-homocysteine + H(+) [RHEA:42640]

Not placed at a step:
Member: 2-succinyl-5-enolpyruvyl-6-hydroxy-3-cyclohexene-1-carboxylic-acid synthase (EC 2.2.1.9). Genes: menD (DFQ05_0539, A0A4R1KV27)
  isochorismate + 2-oxoglutarate + H(+) = 5-enolpyruvoyl-6-hydroxy-2-succinyl-cyclohex-3-ene-1-carboxylate + CO2 [RHEA:25593]
Member: 1,4-dihydroxy-2-naphthoyl-CoA synthase (EC 4.1.3.36). Genes: menB (DFQ05_0543, A0A4R1KV33)
  2-succinylbenzoyl-CoA + H(+) = 1,4-dihydroxy-2-naphthoyl-CoA + H2O [RHEA:26562]
